Biotin biosynthesis in Silicimonas algicola KC90

Genome GCF_003970735.1 (Alphaproteobacteria); 5 of 8 orthologous groups present.

- UbiE, Ubiquinone/menaquinone biosynthesis C-methylase UbiE/MenG (COG2226): EF888_RS10005 (WP_109758868.1, 347 aa), EF888_RS11215 (WP_241239651.1, 255 aa), EF888_RS11230 (WP_241239652.1, 285 aa), EF888_RS15195 (WP_109761027.1, 273 aa), EF888_RS18960 (WP_164721756.1, 286 aa), EF888_RS21580 (WP_109759266.1, 250 aa)
- CypX, Cytochrome P450 (COG2124; EC 1.14.14.46): EF888_RS03585 (WP_109757487.1, 439 aa), EF888_RS16465 (WP_241239701.1, 410 aa)
- BioF, 7-keto-8-aminopelargonate synthetase (COG0156; EC 2.3.1.47): EF888_RS00790 (WP_109760612.1, 393 aa), EF888_RS08365 (WP_109758568.1, 407 aa)
- BioA, Adenosylmethionine-8-amino-7-oxononanoate aminotransferase (COG0161; EC 2.6.1.62): EF888_RS07800 (WP_109760032.1, 464 aa), EF888_RS09845 (WP_109758838.1, 437 aa), EF888_RS15705 (WP_109759908.1, 457 aa)
- BirA2, Biotin-protein ligase (COG0340; EC 6.3.4.15): EF888_RS00920 (WP_109760589.1, 234 aa), EF888_RS13410 (WP_109758114.1, 249 aa)
Not found in this genome: BioW (COG1424), BioD (COG0132), BioB (COG0502)
